Organism: Oryza sativa Kitaake
Source: MapMan bin assignment (PLAZA 5.0)

Genes assigned to this bin (2):
- OsKitaake03g321100
- OsKitaake08g191000

MapMan bin: Protein biosynthesis > organelle machinery > mitochondrial ribosome > large ribosomal subunit proteome > component mtRPL6
Identifier: 17.7.1.1.7
Parent bin: Protein biosynthesis > organelle machinery > mitochondrial ribosome > large ribosomal subunit proteome
